Path2Models BMID000000141343: Geraniol degradation
Organism: Delftia sp. (strain Cs1-4)
6 reactions and 12 genes.
The model assigns no subsystems; reactions are grouped by the KEGG pathway of their KEGG reaction, so a group may be only a fragment of its pathway. Arrows are two-way because the pipeline did not curate directions.

reaction | equation | compartment | EC | gene rule | PMID
MNXR17834_i: 3-methylcrotonyl-CoA:acetyl-CoA C-acyltransferase | CoA + 5-methyl-3-oxo-4-hexenoyl-CoA <-> acetyl-CoA(4-) + 3-methylbut-2-enoyl-CoA | intracellular | 2.3.1.16 | DelCs14_5173 | -
MNXR60653_i: 7-methyl-3-oxo-6-octenoyl-CoA:acetyl-CoA C-acyltransferase | CoA + 7-methyl-3-oxooct-6-enoyl-CoA OK <-> acetyl-CoA(4-) + 5-methylhex-4-enoyl-CoA | intracellular | 2.3.1.-, 2.3.1.16 | DelCs14_5173 | -
MNXR60654_i: R08092 | FADH2 + (2E)-5-methylhexa-2,4-dienoyl-CoA <-> 5-methylhex-4-enoyl-CoA + FAD | intracellular | 1.3.99.- | DelCs14_0607 or DelCs14_1236 or DelCs14_1237 or DelCs14_4263 or DelCs14_5117 or DelCs14_5176 | -
MNXR17832_i: 3-hydroxy-5-methylhex-4-enoyl-CoA hydro-lyase | H2O + (2E)-5-methylhexa-2,4-dienoyl-CoA <-> 3-hydroxy-5-methylhex-4-enoyl-CoA | intracellular | 4.2.1.-, 4.2.1.17 | DelCs14_5001 | -
MNXR56735_i: 3-hydroxy-3-(4-methylpent-3-en-1-yl)glutaryl-CoA acetate-lyase (7-methyl-3-oxooct-6-enoyl-CoA-forming) | 4 H(+) + acetate + 7-methyl-3-oxooct-6-enoyl-CoA OK <-> 4 H(+) + 3-hydroxy-3-(4-methylpent-3-en-1-yl)glutaryl-CoA(5-) | intracellular | 4.1.3.26, 4.1.3.4 | DelCs14_0628 or DelCs14_3583 or DelCs14_3774 or DelCs14_3857 | -
MNXR17838_i: R08099 | geranial <-> neral | intracellular | - | - | -